A KEGG organism pathway
Organism: Thermococcus sibiricus (Prokaryotes > Archaea > Methanobacteriota > Thermococcus)
Projected from a reference pathway through KEGG orthologs, so not all of it need apply to this organism.

Reactions:
N-Acetyl-L-citrulline => L-Citrulline. N-Acetyl-L-citrulline + H2O <=> Acetate + L-Citrulline (R09107, EC 3.5.1.16). Catalysed by acetylornithine deacetylase: TSIB_1453.
Ammonia => L-Glutamine. ATP + L-Glutamate + Ammonia <=> ADP + Orthophosphate + L-Glutamine (R00253, EC 6.3.1.2). Catalysed by glutamine synthetase: TSIB_1761.
Carbamoyl phosphate => L-Citrulline. Carbamoyl phosphate + L-Ornithine <=> Orthophosphate + L-Citrulline (R01398, EC 2.1.3.3). Catalysed by ornithine carbamoyltransferase: TSIB_1585.
N-Acetylornithine => L-Ornithine. N-Acetylornithine + H2O <=> Acetate + L-Ornithine (R00669, EC 3.5.1.16). Catalysed by acetylornithine deacetylase: TSIB_1453.
L-Glutamate <=> Ammonia. L-Glutamate + NAD+ + H2O <=> 2-Oxoglutarate + Ammonia + NADH + H+ (R00243, EC 1.4.1.3). Catalysed by glutamate dehydrogenase (NAD(P)+): TSIB_1110.
Ammonia <=> Carbamoyl phosphate. ATP + Ammonia + HCO3- <=> ADP + Carbamoyl phosphate + H2O (R00150, EC 2.7.2.2). Catalysed by carbamate kinase: TSIB_1834.
L-Glutamate <=> Ammonia. L-Glutamate + NADP+ + H2O <=> 2-Oxoglutarate + Ammonia + NADPH + H+ (R00248, EC 1.4.1.3). Catalysed by glutamate dehydrogenase (NAD(P)+): TSIB_1110.
L-Glutamine => Ammonia. L-Glutamine + H2O <=> L-Glutamate + Ammonia (R00256, EC 3.5.1.2). Catalysed by phosphoribosylformylglycinamidine synthase subunit PurQ / glutaminase: TSIB_0057.
2-Oxoglutarate => L-Glutamate. L-Alanine + 2-Oxoglutarate <=> Pyruvate + L-Glutamate (R00258, EC 2.6.1.2). Catalysed by alanine-synthesizing transaminase: TSIB_1433.
2-Oxoglutarate => L-Glutamate. L-Aspartate + 2-Oxoglutarate <=> Oxaloacetate + L-Glutamate (R00355, EC 2.6.1.1). Catalysed by aspartate aminotransferase: TSIB_1328.

The pathway described above: Arginine biosynthesis - Thermococcus sibiricus
KEGG pathway tsi00220
Class: Metabolism > Amino acid metabolism
